methylsalicylate biosynthesis

Organism: Corchorus capsularis
Source: CcapsularisCyc enzyme list, placed on PMN pathways by enzyme name (computationally predicted pathway/genome database)

Identifier: PWY18C3-22
Pathway class: Salicylate Biosynthesis
Linked pathways: methylsalicylate -> methylsalicylate degradation -> phenylpropanoid volatiles glycoconjugation (tomato); salicylate -> salicylate biosynthesis II
Expected taxonomic range: Magnoliopsida
Expected taxonomic range: Magnoliopsida
References: PMID 9881368, 24692651, 23955880, 26197563, 16222805, 11960742, 20462477, 23383981, 12921438, 8880210, 17810266, 15283665, 17904410, 17916738, 17916698, 19131332, 21311035, 20070566, 20059742

Summary (from the reference record of this pathway):
The organic volatile methylsalicylate is one of the more than 400 identified volatile organic compounds (VOCs) in plants detected so far [PMID 9881368] which play important roles in defining taste and aroma in fruits such as tomato [PMID 24692651]. But VOCs also represent compounds involved in plant defense through luring predators to plants preyed on by pests [PMID 23955880, 26197563, 16222805] and reproductive biology by attracting pollinators [PMID 11960742, 20462477, 23383981, 12921438]. Although hundreds of VOCs have been found in tomato, methylsalicylate belongs to the few aroma and flavor forming volatile compounds which are above the range of olfactory threshold perceivable by humans. Methylsalicylate is the principal compound (98%) found in essential oil of the perennial plant wintergreen (Gaultheria procumbens) and has been frequently used as food and medicinal additive claimed to have contributed to a drop in cardiovascular mortality in the United States. On the other side, methylsalicylate has also been under investigation because of potential poisoning effects on humans [PMID 8880210]. The catalyzing enzyme, i.e. salicylate 1-O-methyltransferase has been first characterized from Clarkia breweri which is also a member of a new methyltransferase family referred to as SABATH. Salicylate is known as an hormone that is involved in systemic disease resistant in plants, also referred to as systemic acquired resistance (SAR) [PMID 17810266, 15283665, 17904410] but growing evidence points to methylsalicylate as the transmitted signal [PMID 17916738, 17916698, 19131332, 21311035]. However, in order to initiate SAR methylsalicylate must be converted back to salicylate at the target location because in many cases O-methylester of plant hormones have been shown to be ineffective (see methylsalicylate degradation). In tomato, a cDNA encoding a salicylate O-methyltransferase (SAMT1) has been identified, cloned and expressed in E. coli and subsequently subjected to biochemical assays to determine catalytic properties of the enzyme [PMID 20070566]. It could be demonstrated that the SAMT1 encoded protein was very specific for salicylate forming methylsalicylate, hence acting as a salicylate 1-O-methyltransferase. This finding was confirmed by in vivo experiments with sense and antisense transgenic plants either producing significantly more methylsalicylate than control plants or significantly less of the methylsalicylate product [PMID 20070566]. In addition, silencing SAMT1 resulted in a higher infection rate by spider mites (Tetranychus urticae) in tomato because this plant pest became virtually undetectable for their predators. The switching-off of SAMT1 also made tomato plants more prone towards the root fungus Fusarium oxysporum indicating that SAMT1 and its encoded enzyme is able to interfere with direct and indirect plant defense reactions [PMID 20059742].

Steps:
1. S-adenosyl-L-methionine + salicylate => methylsalicylate + S-adenosyl-L-homocysteine (EC 2.1.1.274; RXN-6723)
   enzyme: salicylate 1-O-methyltransferase, encoded by CCACVL1_26139

Genes (1): CCACVL1_26139
